One subsystem of EMBL GEMs Desulfocarbo indianensis SCBM, a genome-scale metabolic model of Desulfocarbo indianensis SCBM: 31 reactions and 20 genes.
The model file names no subsystems; reactions are grouped by the subsystem or pathway that their identifiers have in BiGG, VMH, KEGG or MetaCyc, so a group may be only a fragment of its pathway.

- D-Alanyl-D-alanine + H2O -> 2 D-Alanine in the cytosol. D-alanine-D-alanine dipeptidase (EC 3.4.13.22), encoded by WP_049676001.1.
- H2O + Three disacharide linked murein units (tetrapeptide crosslinked tetrapeptide (A2pm->D-ala) & tetrapeptide corsslinked tetrapeptide (A2pm->D-ala)) (middle of chain) -> Three disacharide linked murein units (tetrapeptide crosslinked tetrapeptide (A2pm->D-ala), one uncrosslinked tetrapaptide) (middle of chain) in the periplasm. Murein D,D-endopeptidase (murein4px4px4p) (periplasm), no gene assigned.
- Three disacharide linked murein units (tetrapeptide crosslinked tetrapeptide (A2pm->D-ala), one uncrosslinked tetrapaptide) (middle of chain) -> N-Acetyl-D-glucosamine(anhydrous)N-Acetylmuramyl-tetrapeptide + Two disacharide linked murein units, tetrapeptide corsslinked tetrapeptide (A2pm->D-ala) (middle of chain) in the periplasm. Murein lytic transglycosylase (murein4px4p4p) (periplasm), encoded by WP_049673898.1 or WP_049675067.1 or WP_049676599.1 or WP_053111493.1 or WP_053111538.1.
- N-Acetyl-D-glucosamine(anhydrous)N-Acetylmuramyl-tetrapeptide + H2O -> L-alanine-D-glutamate-meso-2,6-diaminoheptanedioate-D-alanine + N-Acetyl-D-glucosamine(anhydrous)N-Acetylmuramic acid in the periplasm. N-Acetyl-D-glucosamine(anhydrous)N-Acetylmuramyl-tetrapeptide amidase (periplasm), encoded by WP_049676621.1 or WP_082205486.1.
- L-alanine-D-glutamate-meso-2,6-diaminoheptanedioate-D-alanine + H2O -> L-alanine-D-glutamate-meso-2,6-diaminoheptanedioate + D-Alanine in the periplasm. Tetrapeptide L,D-carboxypeptidase (periplasm), no gene assigned.
- ATP [cytosol] + H2O [cytosol] + L-alanine-D-glutamate-meso-2,6-diaminoheptanedioate [periplasm] -> L-alanine-D-glutamate-meso-2,6-diaminoheptanedioate [cytosol] + ADP [cytosol] + H+ [cytosol] + Phosphate [cytosol]. Tripeptide (LalaDgluMdap) transport via ABC system (periplasm), no gene assigned.
- L-alanine-D-glutamate-meso-2,6-diaminoheptanedioate + ATP + UDP-N-acetylmuramate -> ADP + H+ + Phosphate + UDP-N-acetylmuramoyl-L-alanyl-D-gamma-glutamyl-meso-2,6-diaminopimelate in the cytosol. UDP-N-acetylmuramate:L-alanyl-gamma-D-glutamyl-meso-diaminopimelate ligase, encoded by WP_049677029.1.
- N-Acetyl-D-glucosamine(anhydrous)N-Acetylmuramic acid [periplasm] + H+ [periplasm] -> N-Acetyl-D-glucosamine(anhydrous)N-Acetylmuramic acid [cytosol] + H+ [cytosol]. GlcNAc-anhMurNAc transport in via proton symport (periplasm), encoded by WP_049675765.1.
- N-Acetyl-D-glucosamine(anhydrous)N-Acetylmuramic acid + H2O -> N-Acetyl-D-glucosamine + 1,6-anhydrous-N-Acetylmuramate in the cytosol. N-Acetyl-D-glucosamine(anhydrous)N-Acetylmuramyl beta -1,4-N-acetylglucosaminidase, encoded by WP_049676206.1 or WP_082205501.1.
- N-Acetyl-D-glucosamine + ATP -> N-Acetyl-D-glucosamine 6-phosphate + ADP + H+ in the cytosol. N-acetylglucosamine kinase (EC 2.7.1.59), no gene assigned.
- 1,6-anhydrous-N-Acetylmuramate + ATP + H2O -> N-acetylmuramate 6-phosphate + ADP + H+ in the cytosol. 1,6-anhydrous-N-Acetylmuramate kinase, no gene assigned.
- N-Acetyl-D-glucosamine(anhydrous)N-Acetylmuramyl-tetrapeptide [periplasm] + H+ [periplasm] -> N-Acetyl-D-glucosamine(anhydrous)N-Acetylmuramyl-tetrapeptide [cytosol] + H+ [cytosol]. GlcNAc-anhMurNAc tetrapeptide transport in via proton symport (periplasm), encoded by WP_049675765.1.
- N-Acetyl-D-glucosamine(anhydrous)N-Acetylmuramyl-tetrapeptide + H2O -> L-alanine-D-glutamate-meso-2,6-diaminoheptanedioate-D-alanine + N-Acetyl-D-glucosamine(anhydrous)N-Acetylmuramic acid in the cytosol. N-Acetyl-D-glucosamine(anhydrous)N-Acetylmuramyl-tetrapeptide amidase, encoded by WP_049676621.1 or WP_082205486.1.
- L-alanine-D-glutamate-meso-2,6-diaminoheptanedioate-D-alanine + H2O -> L-alanine-D-glutamate-meso-2,6-diaminoheptanedioate + D-Alanine in the cytosol. Tetrapeptide L,D-carboxypeptidase, encoded by WP_082205654.1.
- L-alanine-D-glutamate-meso-2,6-diaminoheptanedioate-D-alanine + ATP + UDP-N-acetylmuramate -> ADP + H+ + Phosphate + UDP-N-acetylmuramoyl-L-alanyl-D-gamma-glutamyl-meso-2,6-diaminopimelate-D-alanine in the cytosol. UDP-N-acetylmuramate:L-alanyl-gamma-D-glutamyl-meso-diaminopimelate-D-alanine ligase, encoded by WP_049677029.1.
- H2O + UDP-N-acetylmuramoyl-L-alanyl-D-gamma-glutamyl-meso-2,6-diaminopimelate-D-alanine -> D-Alanine + UDP-N-acetylmuramoyl-L-alanyl-D-gamma-glutamyl-meso-2,6-diaminopimelate in the cytosol. UDP-N-acetylmuramoyl-L-alanyl-D-gamma-glutamyl-meso-2,6-diaminopimelate-D-alanine L,D-carboxypeptidase, encoded by WP_082205654.1.
- N-Acetyl-D-glucosamine(anhydrous)N-Acetylmuramyl-tetrapeptide + H2O -> D-Alanine + N-Acetyl-D-glucosamine(anhydrous)N-Acetylmuramyl-tripeptide in the cytosol. N-Acetyl-D-glucosamine(anhydrous)N-Acetylmuramyl-tetrapeptide L,D-carboxypeptidase, encoded by WP_082205654.1.
- N-Acetyl-D-glucosamine(anhydrous)N-Acetylmuramyl-tripeptide + H2O -> L-alanine-D-glutamate-meso-2,6-diaminoheptanedioate + N-Acetyl-D-glucosamine(anhydrous)N-Acetylmuramic acid in the cytosol. N-Acetyl-D-glucosamine(anhydrous)N-Acetylmuramyl-tripeptide amidase, encoded by WP_049676621.1 or WP_082205486.1.
- N-Acetyl-D-glucosamine(anhydrous)N-Acetylmuramyl-tripeptide + H2O -> N-Acetyl-D-glucosamine + 1,6-anhydrous-N-Acetylmuramyl-tripeptide in the cytosol. N-Acetyl-D-glucosamine(anhydrous)N-Acetylmuramyl-tripeptide beta -1,4-N-acetylglucosaminidase, encoded by WP_049676206.1 or WP_082205501.1.
- 1,6-anhydrous-N-Acetylmuramyl-tripeptide + H2O -> L-alanine-D-glutamate-meso-2,6-diaminoheptanedioate + 1,6-anhydrous-N-Acetylmuramate in the cytosol. Anhydrous-N-Acetylmuramyl-tripeptide amidase, encoded by WP_049676621.1 or WP_082205486.1.
- N-Acetyl-D-glucosamine(anhydrous)N-Acetylmuramyl-tetrapeptide + H2O -> N-Acetyl-D-glucosamine + 1,6-anhydrous-N-Acetylmuramyl-tetrapeptide in the cytosol. N-Acetyl-D-glucosamine(anhydrous)N-Acetylmuramyl-tetrapeptide beta -1,4-N-acetylglucosaminidase, encoded by WP_049676206.1 or WP_082205501.1.
- 1,6-anhydrous-N-Acetylmuramyl-tetrapeptide + H2O -> L-alanine-D-glutamate-meso-2,6-diaminoheptanedioate-D-alanine + 1,6-anhydrous-N-Acetylmuramate in the cytosol. Anhydrous-N-Acetylmuramyl-tetrapeptide amidase, encoded by WP_049676621.1 or WP_082205486.1.
- 1,6-anhydrous-N-Acetylmuramyl-tetrapeptide + H2O -> D-Alanine + 1,6-anhydrous-N-Acetylmuramyl-tripeptide in the cytosol. Anhydrous-N-Acetylmuramyl-tetrapeptide L,D-carboxypeptidase, encoded by WP_082205654.1.
- H2O + Two disacharide linked murein units, tetrapeptide corsslinked tetrapeptide (A2pm->D-ala) (middle of chain) -> Two linked disacharide tetrapeptide murein units (uncrosslinked, middle of chain) in the periplasm. Murein D,D-endopeptidase (murein4px4p) (periplasm), no gene assigned.
- Two linked disacharide tetrapeptide murein units (uncrosslinked, middle of chain) -> 2 N-Acetyl-D-glucosamine(anhydrous)N-Acetylmuramyl-tetrapeptide in the periplasm. Murein lytic transglycosylase (murein4p4p) (periplasm), encoded by WP_049673898.1 or WP_049675067.1 or WP_049676599.1 or WP_053111493.1 or WP_053111538.1.
- H2O + Two disacharide linked murein units, tripeptide crosslinked tripeptide (A2pm->A2pm) (middle of chain) -> Two linked disacharide tripeptide murein units (uncrosslinked, middle of chain) in the periplasm. Murein L,D-endopeptidase (murein3px3p) (periplasm), encoded by WP_049673522.1 or WP_049674219.1 or WP_049674605.1 or WP_049676050.1 or WP_049676573.1 or WP_053111412.1 or WP_082205653.1.
- Two linked disacharide tripeptide murein units (uncrosslinked, middle of chain) -> 2 N-Acetyl-D-glucosamine(anhydrous)N-Acetylmuramyl-tripeptide in the periplasm. Murein lytic transglycosylase (murein3p3p) (periplasm), encoded by WP_049673898.1 or WP_049675067.1 or WP_049676599.1 or WP_053111493.1 or WP_053111538.1.
- N-Acetyl-D-glucosamine(anhydrous)N-Acetylmuramyl-tripeptide + H2O -> L-alanine-D-glutamate-meso-2,6-diaminoheptanedioate + N-Acetyl-D-glucosamine(anhydrous)N-Acetylmuramic acid in the periplasm. N-Acetyl-D-glucosamine(anhydrous)N-Acetylmuramyl-tripeptide amidase (periplasm), encoded by WP_049676621.1 or WP_082205486.1.
- N-Acetyl-D-glucosamine(anhydrous)N-Acetylmuramyl-tripeptide [periplasm] + H+ [periplasm] -> N-Acetyl-D-glucosamine(anhydrous)N-Acetylmuramyl-tripeptide [cytosol] + H+ [cytosol]. GlcNAc-anhMurNAc tripeptide transport in via proton symport (periplasm), encoded by WP_049675765.1.
- H2O + Two disacharide linked murein units, pentapeptide corsslinked tripeptide (A2pm->A2pm) (middle of chain) -> Two linked disacharide pentapeptide and tripeptide murein units (uncrosslinked, middle of chain) in the periplasm. Murein L,D-endopeptidase (murein5px3p) (periplasm), encoded by WP_049673522.1 or WP_049674219.1 or WP_049674605.1 or WP_049676050.1 or WP_049676573.1 or WP_053111412.1 or WP_082205653.1.
- Two linked disacharide tetrapeptide and tripeptide murein units (uncrosslinked, middle of chain) -> N-Acetyl-D-glucosamine(anhydrous)N-Acetylmuramyl-tripeptide + N-Acetyl-D-glucosamine(anhydrous)N-Acetylmuramyl-tetrapeptide in the periplasm. Murein lytic transglycosylase (murein4p3p) (periplasm), encoded by WP_049673898.1 or WP_049675067.1 or WP_049676599.1 or WP_053111493.1 or WP_053111538.1.

Genes: WP_082205654.1, WP_049676621.1, WP_082205486.1, WP_049676206.1, WP_082205501.1, WP_049675765.1, WP_049676001.1, WP_049673522.1, WP_049674219.1, WP_049674605.1, WP_049676050.1, WP_049676573.1, WP_053111412.1, WP_082205653.1, WP_049673898.1, WP_049675067.1, WP_049676599.1, WP_053111493.1, WP_053111538.1, WP_049677029.1

Subsystem: Murein Recycling